Glycosylphosphatidylinositol-anchor biosynthesis in Rathayibacter tritici

Class: Glycolipid biosynthesis. Proteins placed by automatic annotation (unreviewed entries).

Other members. Genes: A6122_1771 (A0A160KT04)
